Pathway: Alanine, aspartate and glutamate metabolism - Arthrobacter caoxuetaonis
KEGG pathway acao00250
Organism: Arthrobacter caoxuetaonis (Prokaryotes > Bacteria > Actinomycetota > Arthrobacter)
Projected from a reference pathway through KEGG orthologs, so not all of it need apply to this organism.
Class: Metabolism > Amino acid metabolism

GABA (gamma-Aminobutyrate) shunt (module M00027, complete in this genome):
1) L-Glutamate => 4-Aminobutanoate. L-Glutamate <=> 4-Aminobutanoate + CO2 (R00261, EC 4.1.1.15). Catalysed by glutamate decarboxylase: NF551_08135.
2) 4-Aminobutanoate <=> Succinate semialdehyde. 4-Aminobutanoate + 2-Oxoglutarate <=> Succinate semialdehyde + L-Glutamate (R01648, EC 2.6.1.19). Catalysed by 4-aminobutyrate aminotransferase / (S)-3-amino-2-methylpropionate transaminase / 5-aminovalerate transaminase: gabT (NF551_13365).
3) Succinate semialdehyde => Succinate. Succinate semialdehyde + NAD+ + H2O <=> Succinate + NADH + H+ (R00713, EC 1.2.1.16). Catalysed by succinate-semialdehyde dehydrogenase / glutarate-semialdehyde dehydrogenase: NF551_04825, NF551_05060. Alternatively: Succinate semialdehyde + NADP+ + H2O <=> Succinate + NADPH + H+ (R00714, EC 1.2.1.16, 1.2.1.79). Catalysed by succinate-semialdehyde dehydrogenase / glutarate-semialdehyde dehydrogenase: NF551_04825, NF551_05060.

Further reactions:
L-Glutamate <=> Ammonia + 2-Oxoglutarate. L-Glutamate + NAD+ + H2O <=> 2-Oxoglutarate + Ammonia + NADH + H+ (R00243, EC 1.4.1.2). Catalysed by glutamate dehydrogenase: NF551_11695.
L-Glutamate <=> Ammonia + 2-Oxoglutarate. L-Glutamate + NADP+ + H2O <=> 2-Oxoglutarate + Ammonia + NADPH + H+ (R00248, EC 1.4.1.13, 1.4.1.4). Catalysed by glutamate dehydrogenase (NADP+): gdhA (NF551_13785); glutamate synthase (NADPH) large chain: gltB (NF551_07725); glutamate synthase (NADPH) small chain: NF551_07730.
L-Glutamine + 2-Oxoglutarate => L-Glutamate. 2 L-Glutamate + NADP+ <=> L-Glutamine + 2-Oxoglutarate + NADPH + H+ (R00114, EC 1.4.1.13). Catalysed by glutamate synthase (NADPH) large chain: gltB; glutamate synthase (NADPH) small chain: NF551_07730.
L-Glutamate => L-Glutamine. ATP + L-Glutamate + Ammonia <=> ADP + Orthophosphate + L-Glutamine (R00253, EC 6.3.1.2). Catalysed by glutamine synthetase: NF551_04260, NF551_06860, glnA (NF551_06885).
L-Glutamine => Ammonia + L-Glutamate. L-Glutamine + H2O <=> L-Glutamate + Ammonia (R00256, EC 3.5.1.2, 6.3.5.5). Catalysed by glutaminase: glsA (NF551_04160), glsA (NF551_08125); carbamoyl-phosphate synthase large subunit: carB (NF551_09130); carbamoyl-phosphate synthase small subunit: carA (NF551_09135); phosphoribosylformylglycinamidine synthase subunit PurQ / glutaminase: purQ (NF551_01055).
L-Glutamine => Carbamoyl phosphate. 2 ATP + L-Glutamine + HCO3- + H2O <=> 2 ADP + Orthophosphate + L-Glutamate + Carbamoyl phosphate (R00575, EC 6.3.5.5). Catalysed by carbamoyl-phosphate synthase large subunit: carB; carbamoyl-phosphate synthase small subunit: carA.
L-Glutamine => D-Glucosamine 6-phosphate. L-Glutamine + D-Fructose 6-phosphate <=> L-Glutamate + D-Glucosamine 6-phosphate (R00768, EC 2.6.1.16). Catalysed by glutamine---fructose-6-phosphate transaminase (isomerizing): glmS (NF551_12590).
L-Glutamine => 5-Phosphoribosylamine. 5-Phosphoribosylamine + Diphosphate + L-Glutamate <=> L-Glutamine + 5-Phospho-alpha-D-ribose 1-diphosphate + H2O (R01072, EC 2.4.2.14). Catalysed by amidophosphoribosyltransferase: purF (NF551_14040).
(S)-1-Pyrroline-5-carboxylate <=> L-Glutamate. (S)-1-Pyrroline-5-carboxylate + NAD+ + 2 H2O <=> L-Glutamate + NADH + H+ (R00707, EC 1.2.1.88). Catalysed by RHH-type transcriptional regulator, proline utilization regulon repressor / proline dehydrogenase / delta 1-pyrroline-5-carboxylate dehydrogenase: NF551_14710.
(S)-1-Pyrroline-5-carboxylate <=> L-Glutamate. (S)-1-Pyrroline-5-carboxylate + NADP+ + 2 H2O <=> L-Glutamate + NADPH + H+ (R00708, EC 1.2.1.88). Catalysed by RHH-type transcriptional regulator, proline utilization regulon repressor / proline dehydrogenase / delta 1-pyrroline-5-carboxylate dehydrogenase: NF551_14710.
L-Alanine <=> Pyruvate. L-Alanine + 2-Oxoglutarate <=> Pyruvate + L-Glutamate (R00258, EC 2.6.1.2). Catalysed by alanine-synthesizing transaminase: NF551_07835, NF551_12325.
Pyruvate => L-Alanine. L-Alanine + NAD+ + H2O <=> Pyruvate + Ammonia + NADH + H+ (R00396, EC 1.4.1.1). Catalysed by alanine dehydrogenase: ald (NF551_15845).
L-Aspartate <=> Oxaloacetate. L-Aspartate + 2-Oxoglutarate <=> Oxaloacetate + L-Glutamate (R00355, EC 2.6.1.1). Catalysed by aspartate aminotransferase: NF551_05920, NF551_12940.
L-Asparagine => L-Aspartate. L-Asparagine + H2O <=> L-Aspartate + Ammonia (R00485, EC 3.5.1.1). Catalysed by L-asparaginase: NF551_03150.
L-Aspartate => N6-(1,2-Dicarboxyethyl)-AMP. GTP + IMP + L-Aspartate <=> GDP + Orthophosphate + N6-(1,2-Dicarboxyethyl)-AMP (R01135, EC 6.3.4.4). Catalysed by adenylosuccinate synthase: NF551_00870.
N6-(1,2-Dicarboxyethyl)-AMP => Fumarate. N6-(1,2-Dicarboxyethyl)-AMP <=> Fumarate + AMP (R01083, EC 4.3.2.2). Catalysed by adenylosuccinate lyase: purB (NF551_15935).
L-Aspartate => N-Carbamoyl-L-aspartate. Carbamoyl phosphate + L-Aspartate <=> Orthophosphate + N-Carbamoyl-L-aspartate (R01397, EC 2.1.3.2). Catalysed by aspartate carbamoyltransferase catalytic subunit: NF551_09150.
L-Aspartate => N-(L-Arginino)succinate. ATP + L-Citrulline + L-Aspartate <=> AMP + Diphosphate + N-(L-Arginino)succinate (R01954, EC 6.3.4.5). Catalysed by argininosuccinate synthase: NF551_06280.
N-(L-Arginino)succinate => Fumarate. N-(L-Arginino)succinate <=> Fumarate + L-Arginine (R01086, EC 4.3.2.1). Catalysed by argininosuccinate lyase: NF551_03830, argH (NF551_06285).

Modules complete in this genome:
GABA (gamma-Aminobutyrate) shunt (M00027)
